Phenylalanine, tyrosine and tryptophan biosynthesis - Coxiella endosymbiont of Amblyomma nuttalli
KEGG pathway ceno00400
Organism: Coxiella endosymbiont of Amblyomma nuttalli (Prokaryotes > Bacteria > other Gammaproteobacteria > Coxiella)
The steps and any description are KEGG's general ones. This genome's genes are matched to them by orthology.
Class: Metabolism > Amino acid metabolism

Shikimate pathway, phosphoenolpyruvate + erythrose-4P => chorismate (module M00022, complete in this genome):
1) Phosphoenolpyruvate + D-Erythrose 4-phosphate => 2-Dehydro-3-deoxy-D-arabino-heptonate 7-phosphate. Phosphoenolpyruvate + D-Erythrose 4-phosphate + H2O <=> 2-Dehydro-3-deoxy-D-arabino-heptonate 7-phosphate + Orthophosphate (R01826, EC 2.5.1.54). Catalysed by 3-deoxy-7-phosphoheptulonate synthase: CEAn_00489.
2) 2-Dehydro-3-deoxy-D-arabino-heptonate 7-phosphate => 3-Dehydroquinate. 2-Dehydro-3-deoxy-D-arabino-heptonate 7-phosphate <=> 3-Dehydroquinate + Orthophosphate (R03083, EC 4.2.3.4). Catalysed by 3-dehydroquinate synthase: CEAn_00744.
3) 3-Dehydroquinate <=> 3-Dehydroshikimate. 3-Dehydroquinate <=> 3-Dehydroshikimate + H2O (R03084, EC 4.2.1.10). Catalysed by 3-dehydroquinate dehydratase I: CEAn_00755.
4) 3-Dehydroshikimate <=> Shikimate. Shikimate + NADP+ <=> 3-Dehydroshikimate + NADPH + H+ (R02413, EC 1.1.1.25). Catalysed by shikimate dehydrogenase: CEAn_00745.
5) Shikimate => Shikimate 3-phosphate. ATP + Shikimate <=> ADP + Shikimate 3-phosphate (R02412, EC 2.7.1.71). Catalysed by shikimate kinase: CEAn_00743.
6) Shikimate 3-phosphate <=> 5-O-(1-Carboxyvinyl)-3-phosphoshikimate. Phosphoenolpyruvate + Shikimate 3-phosphate <=> Orthophosphate + 5-O-(1-Carboxyvinyl)-3-phosphoshikimate (R03460, EC 2.5.1.19). Catalysed by 3-phosphoshikimate 1-carboxyvinyltransferase: CEAn_00347.
7) 5-O-(1-Carboxyvinyl)-3-phosphoshikimate => Chorismate. 5-O-(1-Carboxyvinyl)-3-phosphoshikimate <=> Chorismate + Orthophosphate (R01714, EC 4.2.3.5). Catalysed by chorismate synthase: CEAn_00580.

Further reactions:
- Phenylpyruvate <=> L-Phenylalanine. L-Phenylalanine + 2-Oxoglutarate <=> Phenylpyruvate + L-Glutamate (R00694, EC 2.6.1.1). Catalysed by aspartate aminotransferase: CEAn_00341.
- 3-(4-Hydroxyphenyl)pyruvate <=> L-Tyrosine. L-Tyrosine + 2-Oxoglutarate <=> 3-(4-Hydroxyphenyl)pyruvate + L-Glutamate (R00734, EC 2.6.1.1). Catalysed by aspartate aminotransferase: CEAn_00341.

Modules complete in this genome:
- Shikimate pathway, phosphoenolpyruvate + erythrose-4P => chorismate (M00022)
